Organism: Eggerthella lenta DSM 2243, genome GCF_000024265.1 (Actinomycetota); 2 of 18 orthologous groups of one pathway present.

- VirB4, Type IV secretion system ATPase VirB4 (COG3451): ELEN_RS03945 (WP_114522530.1, 577 aa), ELEN_RS04555 (WP_041691617.1, 1079 aa), ELEN_RS07525 (WP_015760602.1, 836 aa)
- VirD4, Type IV secretion/DNA transfer system ATPase VirD4/TraG/TraD (COG3505): ELEN_RS03930 (WP_015760158.1, 590 aa), ELEN_RS07510 (WP_015760599.1, 610 aa), ELEN_RS15700 (WP_015760276.1, 677 aa)
Not found in this genome: VirB1 (COG6031), VirB2 (COG3838), VirB3 (COG3702), VirB5 (COG6032), VirB6 (COG3704), VirB7 (COG6033), VirB8 (COG3736), VirB9 (COG3504), VirB10 (COG2948), VirB11 (COG0630), VirD2 (COG3843), VirJ (COG3946), TraF (COG4959), TrbD (COG5268), TrbF (COG3701), TrbL (COG3846)

Pathway or system: Type IV secretion system.
